Organism: Lupinus albus
Source: MapMan bin assignment (PLAZA 5.0)

Xylosyltransferase (8):
Lalb_Chr13g0301481, Lalb_Chr13g0301531, Lalb_Chr01g0018481, Lalb_Chr14g0361871, Lalb_Chr21g0315321, Lalb_Chr08g0244211, Lalb_Chr13g0301511, Lalb_Chr13g0301501

MapMan bin: Cell wall organisation > pectin > xylogalacturonan > biosynthesis
Identifier: 21.3.4.1
Parent bin: Cell wall organisation > pectin > xylogalacturonan
Child terms with annotated genes: Cell wall organisation > pectin > xylogalacturonan > biosynthesis > xylogalacturonan xylosyltransferase (8)
